L-arginine biosynthesis in Catagonus wagneri

Class: Amino-acid biosynthesis. Proteins placed by automatic annotation (unreviewed entries).

Sub-pathway: L-arginine from L-ornithine and carbamoyl phosphate
Step 2 of 3: argininosuccinate synthase (EC 6.3.4.5). Genes: ASS1 (A0A8C3WEP4)
  L-citrulline + L-aspartate + ATP = 2-(N(omega)-L-arginino)succinate + AMP + diphosphate + H(+) [RHEA:10932]
Step 3 of 3: argininosuccinate lyase (EC 4.3.2.1). Genes: ASL (A0A8C3VYG2)
  2-(N(omega)-L-arginino)succinate = fumarate + L-arginine [RHEA:24020]

Sub-pathway: N(2)-acetyl-L-ornithine from L-glutamate
Step 1 of 4: amino-acid N-acetyltransferase (EC 2.3.1.1). Genes: NAGS (A0A8C3YPI0)
  L-glutamate + acetyl-CoA = N-acetyl-L-glutamate + CoA + H(+) [RHEA:24292]
